Organism: Medicago truncatula
Source: MapMan bin assignment (PLAZA 5.0)

Genes assigned to this bin (3):
- Medtr3g052700
- Medtr3g054330
- Medtr5g093900

MapMan bin: Phytohormone action > auxin > conjugation and degradation > SAM dependent carboxyl methyltransferase (IAMT1)
Identifier: 11.2.3.3
Parent bin: Phytohormone action > auxin > conjugation and degradation
